Wybutosine-tRNA(Phe) biosynthesis in Nicotiana tabacum

Class: tRNA modification. Proteins placed by automatic annotation (unreviewed entries).

Member: tRNA 4-demethylwyosine synthase (AdoMet-dependent) (EC 4.1.3.44). Genes: LOC107805091 (A0A1S4B6R5)
  N(1)-methylguanosine(37) in tRNA(Phe) + pyruvate + S-adenosyl-L-methionine = 4-demethylwyosine(37) in tRNA(Phe) + 5'-deoxyadenosine + L-methionine + CO2 + H2O [RHEA:36347]
Member: tRNA(Phe) 7-[(3-amino-3-carboxypropyl)-4-demethylwyosine(37)-N(4)]-methyltransferase (EC 2.1.1.282); tRNA(Phe) (4-demethylwyosine(37)-C(7)) aminocarboxypropyltransferase (EC 2.5.1.114). Genes: LOC107811207 (A0A1S4BRT6), LOC107819037 (A0A1S4CHW1)
  4-demethyl-7-[(3S)-3-amino-3-carboxypropyl]wyosine(37) in tRNA(Phe) + S-adenosyl-L-methionine = 7-[(3S)-3-amino-3-carboxypropyl]wyosine(37) in tRNA(Phe) + S-adenosyl-L-homocysteine + H(+) [RHEA:36635]
  4-demethylwyosine(37) in tRNA(Phe) + S-adenosyl-L-methionine = 4-demethyl-7-[(3S)-3-amino-3-carboxypropyl]wyosine(37) in tRNA(Phe) + S-methyl-5'-thioadenosine + H(+) [RHEA:36355]
